Polycyclic aromatic hydrocarbon degradation in Microbacterium tenebrionis
Subsystem of 2736605.3 (emmamglass/ProbioticsAndWomensHealth), a genome-scale metabolic model of Microbacterium tenebrionis. It holds 3 reactions and 5 genes.
The model file names no subsystems; reactions are grouped by the subsystem or pathway that their identifiers have in BiGG, VMH, KEGG or MetaCyc, so a group may be only a fragment of its pathway.
The model names genes by KEGG entries, such as mkm:Mkms_1663. These are probably homologs, not this organism's own genes.

reaction | equation | compartment | EC | gene rule | PMID
rxn03921_c: rxn03921 | 1-Hydroxy-2-naphthaldehyde + H2O + NAD <=> 1-Hydroxy-2-naphthoate + NADH + 2 H+ | cytosol | 1.2.1.- | mkm:Mkms_1663 | -
rxn03587_c: Cis-4,5-Dihydroxycyclohexa-1(6),2-Diene-1,2-Dicarboxylate:Nad+ Oxidoreductase | Phthalate-4,5-cis-dihydrodiol + NAD => 4,5-Dihydroxyphthalate + NADH + H+ | cytosol | 1.3.1.64 | aaq:AOC05_01465 | -
rxn16089_c: R09227 | Phthalate + NADH + O2 + H+ => Phthalate 3,4-cis-dihydrodiol + NAD | cytosol | 1.14.12.- | mgi:Mflv_0685 or mrh:MycrhN_3143 or mrh:MycrhN_3146 | -

Genes: mkm:Mkms_1663, aaq:AOC05_01465, mgi:Mflv_0685, mrh:MycrhN_3143, mrh:MycrhN_3146